long-chain fatty acid activation

Organism: Zea mays CML247
Source: MaizeGDB_E2P2_CML247 E2P2 pathway table (computationally predicted pathway/genome database)

Reactions in order:
1. a long-chain fatty acid + coenzyme A + ATP => a long-chain fatty acyl-CoA + diphosphate + AMP (EC 6.2.1.3; RXN-7904)
   enzyme: long-chain-fatty-acid--CoA ligase, encoded by Zm00023ab084890, Zm00023ab096710, Zm00023ab122110, Zm00023ab156550, Zm00023ab160890, Zm00023ab162280, Zm00023ab201480, Zm00023ab202190, Zm00023ab206560, Zm00023ab207490, Zm00023ab376410, Zm00023ab387530, Zm00023ab416270, Zm00023ab419450, Zm00023ab429360, Zm00023ab447010

Genes (16): Zm00023ab084890, Zm00023ab096710, Zm00023ab122110, Zm00023ab156550, Zm00023ab160890, Zm00023ab162280, Zm00023ab201480, Zm00023ab202190, Zm00023ab206560, Zm00023ab207490, Zm00023ab376410, Zm00023ab387530, Zm00023ab416270, Zm00023ab419450, Zm00023ab429360, Zm00023ab447010

Identifier: PWY-5143
Synonyms: long-chain acyl-CoA synthetase pathway
Pathway class: Metabolite Activation; Fatty Acid and Lipid Biosynthesis
Evidence in the reference record: experimental

Summary (from the reference record of this pathway):
Acyl-CoA synthetases (ACS) are important in intracellular movements of fatty acids. Intracellular membranes are generally barriers of acyl-CoAs, thus fatty acid transport involves the generation of free fatty acids and subsequent activation to acyl-CoAs after crossing the membrane. Acyl-CoAs are substrates for the biosynthesis of seed storage lipids, membrane lipids, wax, cutin and suberin. In plant cells, ACS activity has been detected in plastids, oil bodies, peroxisomes, mitochondria, and the ER. The Arabidopsis genome has nine functional genes encoding acyl-CoA synthetase[PMID 12177484]. Genetic and biochemical evidence have sorted physiological roles for some of them. The plastidial LACS9 contributes to the activation of de novo synthesized fatty acids during their exporting from the chloroplast[PMID 12177483]. LACS6 and LACS7 are peroxisome-localized and are involved in fatty acids beta-oxidation (fatty acid β-oxidation II (peroxisome)) in the peroxisome[PMID 12366803]. LACS2 is required for cutin biosynthesis (cutin biosynthesis). LACS2 was shown to activate the cutin monomer 16-hydroxypalmitate[PMID 14973169]. The resulted 16-hydroxypalmitoyl-CoA is a substrate for the second hydroxylation to yield another cutin monomer 10,16-dihydroxypalmitate.
